Organism: Aurantiacibacter gangjinensis. Proteins placed by automatic annotation (unreviewed entries).

Sub-pathway: malonyl-CoA from acetyl-CoA
Step 1 of 1: biotin carboxylase (EC 6.3.4.14). Genes: AAW01_04115 (A0A0G9MRJ7)
  N(6)-biotinyl-L-lysyl-[protein] + hydrogencarbonate + ATP = N(6)-carboxybiotinyl-L-lysyl-[protein] + ADP + phosphate + H(+) [RHEA:13501]
Step 1 of 1: acetyl-CoA carboxytransferase (EC 2.1.3.15). Genes: accD (AAW01_00940, A0A0G9MPN1), accA (AAW01_03410, A0A0G9MQP6)
  N(6)-carboxybiotinyl-L-lysyl-[protein] + acetyl-CoA = N(6)-biotinyl-L-lysyl-[protein] + malonyl-CoA [RHEA:54728]

Pathway: malonyl-CoA biosynthesis (lipid metabolism) in Aurantiacibacter gangjinensis.
